One subsystem of ecModel_batch (Yeast-Species-GEMs, ec_Lachancea_fermentati_GEM), a genome-scale metabolic model of Lachancea fermentati: 43 reactions and 25 genes.

reaction | equation | compartment | EC | gene rule | PMID
alanine glyoxylate aminotransferase | glyoxylate + L-alanine -> L-glycine + pyruvate | cytoplasm | 2.6.1.44 | AGX1 | -
adenylosuccinate lyase (AICAR) (No1) | 5'-phosphoribosyl-4-(N-succinocarboxamide)-5-aminoimidazole + 3.7037e-05 prot_A0A1G4M812 -> AICAR + fumarate | cytoplasm | - | ADE13 | -
argininosuccinate lyase (reversible) | fumarate + L-arginine -> (N(omega)-L-arginino)succinic acid | cytoplasm | 4.3.2.1 | ARG4 | -
argininosuccinate lyase | (N(omega)-L-arginino)succinic acid -> fumarate + L-arginine | cytoplasm | 4.3.2.1 | ARG4 | -
adenylosuccinate lyase (reversible) (No1) | AMP + fumarate + 9.5785e-05 prot_A0A1G4M812 -> adenylo-succinate | cytoplasm | - | ADE13 | -
adenylosuccinate lyase (No1) | adenylo-succinate + 3.7037e-05 prot_A0A1G4M812 -> AMP + fumarate | cytoplasm | - | ADE13 | -
argininosuccinate synthase (reversible) | (N(omega)-L-arginino)succinic acid + AMP + diphosphate + H+ -> ATP + L-aspartate + L-citrulline | cytoplasm | 6.3.4.5 | ARG1 | -
argininosuccinate synthase | ATP + L-aspartate + L-citrulline -> (N(omega)-L-arginino)succinic acid + AMP + diphosphate + H+ | cytoplasm | 6.3.4.5 | ARG1 | -
asparagine synthase (glutamine-hydrolysing) | ATP + H2O + L-aspartate + L-glutamine -> AMP + diphosphate + H+ + L-asparagine + L-glutamate | cytoplasm | 6.3.5.4 | ASN2 or ASN1 | -
L-asparaginase | H2O + L-asparagine -> ammonium + L-aspartate | cytoplasm | 3.5.1.1 | ASP1 | -
aspartate carbamoyltransferase | carbamoyl phosphate + L-aspartate -> H+ + N-carbamoyl-L-aspartate + phosphate | cytoplasm | 2.1.3.2, 6.3.5.5 | URA2 | -
adenylosuccinate synthase (No1) | GTP + IMP + L-aspartate + 5.0505e-05 prot_A0A1G4MJ83 -> adenylo-succinate + GDP + 2 H+ + phosphate | cytoplasm | - | ADE12 | -
aspartate transaminase (arm) | 2-oxoglutarate + L-aspartate -> pmet_r_0216 | cytoplasm | - | AAT2 or AAT1 | -
aspartate transaminase (No1) | pmet_r_0216 + 8.6266e-07 prot_A0A1G4MA93 -> L-glutamate + oxaloacetate | cytoplasm | - | AAT2 | -
glutamate decarboxylase (No1) | H+ + L-glutamate + 4.6874e-06 prot_A0A1G4MIR8 -> CO2 + gamma-aminobutyrate | cytoplasm | - | GAD1 | -
4-aminobutyrate transaminase | 2-oxoglutarate + gamma-aminobutyrate -> L-glutamate + succinic semialdehyde | cytoplasm | 2.6.1.19 | UGA1 | -
glutamate dehydrogenase (NAD) (No1) | H2O + L-glutamate + NAD + 1.1574e-05 prot_A0A1G4MJJ1 -> 2-oxoglutarate + ammonium + H+ + NADH | cytoplasm | - | GDH2 | -
glutamate dehydrogenase (NADP) | 2-oxoglutarate + ammonium + H+ + NADPH -> H2O + L-glutamate + NADP(+) | cytoplasm | 1.4.1.4 | GDH3 or GDH1 | -
glutamine synthetase (No1) | ammonium + ATP + L-glutamate + 5.2709e-06 prot_A0A1G4M8Q1 -> ADP + H+ + L-glutamine + phosphate | cytoplasm | - | GLN1 | -
carbamoyl-phosphate synthase (glutamine-hydrolysing) | 2 ATP + bicarbonate + H2O + L-glutamine -> 2 ADP + carbamoyl phosphate + 2 H+ + L-glutamate + phosphate | cytoplasm | 2.1.3.2, 6.3.5.5 | URA2 and CPA2 and CPA1 | -
aspartate transaminase (reversible) (arm) | L-glutamate + oxaloacetate -> pmet_r_0216_REV | cytoplasm | - | AAT2 or AAT1 | -
aspartate transaminase (reversible) (No1) | 4.8393e-07 prot_A0A1G4MA93 + pmet_r_0216_REV -> 2-oxoglutarate + L-aspartate | cytoplasm | - | AAT2 | -
glutamate synthase (NADH2) | 2-oxoglutarate + H+ + L-glutamine + NADH -> 2 L-glutamate + NAD | cytoplasm | 1.4.1.14 | GLT1 | -
L-erythro-4-hydroxyglutamate:2-oxoglutarate aminotransferase (No1) | 2-oxoglutarate + erythro-4-hydroxy-L-glutamic acid + 8.6266e-07 prot_A0A1G4MA93 -> 4-hydroxy-2-oxoglutarate + L-glutamate | cytoplasm | - | AAT2 | -
aspartate transaminase (reversible) (No2) | 4.8393e-07 prot_A0A1G4MEY4 + pmet_r_0216_REV -> 2-oxoglutarate + L-aspartate | cytoplasm | - | AAT1 | -
glutamine-fructose-6-phosphate transaminase | D-fructose 6-phosphate + L-glutamine -> alpha-D-glucosamine 6-phosphate + L-glutamate | cytoplasm | 2.6.1.16 | GFA1 | -
phosphoribosylpyrophosphate amidotransferase (No1) | H2O + L-glutamine + PRPP + 9.7982e-05 prot_A0A1G4MEC1 -> 5-phosphoribosylamine + diphosphate + L-glutamate | cytoplasm | - | ADE4 | -
succinate-semialdehyde dehydrogenase (NADP) | H2O + NADP(+) + succinic semialdehyde -> 2 H+ + NADPH + succinate | cytoplasm | 1.2.1.16 | UGA2 | -
aspartate transaminase (No2) | pmet_r_0216 + 8.6266e-07 prot_A0A1G4MEY4 -> L-glutamate + oxaloacetate | cytoplasm | - | AAT1 | -
L-alanine transaminase | 2-oxoglutarate + L-alanine -> L-glutamate + pyruvate | mitochondrion | 2.6.1.2 | ALT1 | -
L-alanine transaminase (reversible) | L-glutamate + pyruvate -> 2-oxoglutarate + L-alanine | mitochondrion | 2.6.1.2 | ALT1 | -
L-erythro-4-hydroxyglutamate:2-oxoglutarate aminotransferase (No1) | 2-oxoglutarate [mitochondrion] + erythro-4-hydroxy-L-glutamic acid [mitochondrion] + 8.6266e-07 prot_A0A1G4MEY4 [cytoplasm] -> 4-hydroxy-2-oxoglutarate [mitochondrion] + L-glutamate [mitochondrion] | several | - | AAT1 | -
aspartate transaminase (No1) | L-glutamate [mitochondrion] + oxaloacetate [mitochondrion] + 4.8393e-07 prot_A0A1G4MEY4 [cytoplasm] -> 2-oxoglutarate [mitochondrion] + L-aspartate [mitochondrion] | several | - | AAT1 | -
1-pyrroline-5-carboxylate dehydrogenase (reversible) (No1) | H+ [mitochondrion] + L-glutamate [mitochondrion] + NADH [mitochondrion] + 0.00018519 prot_A0A1G4MG32 [cytoplasm] -> 1-pyrroline-5-carboxylate [mitochondrion] + 2 H2O [mitochondrion] + NAD [mitochondrion] | several | - | PUT2 | -
1-pyrroline-5-carboxylate dehydrogenase (No1) | 1-pyrroline-5-carboxylate [mitochondrion] + 2 H2O [mitochondrion] + NAD [mitochondrion] + 0.00018519 prot_A0A1G4MG32 [cytoplasm] -> H+ [mitochondrion] + L-glutamate [mitochondrion] + NADH [mitochondrion] | several | - | PUT2 | -
aspartate transaminase (No1) | 2-oxoglutarate [peroxisome] + L-aspartate [peroxisome] + 8.6266e-07 prot_A0A1G4MA93 [cytoplasm] -> L-glutamate [peroxisome] + oxaloacetate [peroxisome] | several | - | AAT2 | -
tyrosine transaminase (No1) | 3-(4-hydroxyphenyl)pyruvate [peroxisome] + L-glutamate [peroxisome] + 4.1459e-07 prot_A0A1G4MA93 [cytoplasm] -> 2-oxoglutarate [peroxisome] + L-tyrosine [peroxisome] | several | - | AAT2 | -
L-erythro-4-hydroxyglutamate:2-oxoglutarate aminotransferase (No1) | 2-oxoglutarate [peroxisome] + erythro-4-hydroxy-L-glutamic acid [peroxisome] + 8.6266e-07 prot_A0A1G4MA93 [cytoplasm] -> 4-hydroxy-2-oxoglutarate [peroxisome] + L-glutamate [peroxisome] | several | - | AAT2 | -
aspartate transaminase (reversible) (No1) | L-glutamate [peroxisome] + oxaloacetate [peroxisome] + 4.8393e-07 prot_A0A1G4MA93 [cytoplasm] -> 2-oxoglutarate [peroxisome] + L-aspartate [peroxisome] | several | - | AAT2 | -
L-1-pyrroline-3-hydroxy-5-carboxylate dehydrogenase (No1) | 1-pyrroline-3-hydroxy-5-carboxylic acid [mitochondrion] + 2 H2O [mitochondrion] + NAD [mitochondrion] + 0.00018519 prot_A0A1G4MG32 [cytoplasm] -> erythro-4-hydroxy-L-glutamic acid [mitochondrion] + H+ [mitochondrion] + NADH [mitochondrion] | several | - | PUT2 | -
L-1-pyrroline-3-hydroxy-5-carboxylate dehydrogenase (reversible) (No1) | erythro-4-hydroxy-L-glutamic acid [mitochondrion] + H+ [mitochondrion] + NADH [mitochondrion] + 0.00018519 prot_A0A1G4MG32 [cytoplasm] -> 1-pyrroline-3-hydroxy-5-carboxylic acid [mitochondrion] + 2 H2O [mitochondrion] + NAD [mitochondrion] | several | - | PUT2 | -
L-4-hydroxyglutamate semialdehyde dehydrogenase (reversible) (No1) | erythro-4-hydroxy-L-glutamic acid [mitochondrion] + 2 H+ [mitochondrion] + NADH [mitochondrion] + 0.00018519 prot_A0A1G4MG32 [cytoplasm] -> H2O [mitochondrion] + L-4-hydroxyglutamic semialdehyde [mitochondrion] + NAD [mitochondrion] | several | - | PUT2 | -
L-4-hydroxyglutamate semialdehyde dehydrogenase (No1) | H2O [mitochondrion] + L-4-hydroxyglutamic semialdehyde [mitochondrion] + NAD [mitochondrion] + 0.00018519 prot_A0A1G4MG32 [cytoplasm] -> erythro-4-hydroxy-L-glutamic acid [mitochondrion] + 2 H+ [mitochondrion] + NADH [mitochondrion] | several | - | PUT2 | -

Subsystem: Alanine, aspartate and glutamate metabolism